# Vesicle trafficking > post-Golgi trafficking > vesicle tethering > RAB5-RAB7-dependent pathway > RAB5 nucleotide exchange factor (VPS9)

Organism: Triticum dicoccoides
Source: MapMan bin assignment (PLAZA 5.0)

Genes assigned to this bin (6):
- LOC119285188 (vacuolar protein sorting-associated protein 9A-like)
- LOC119287461 (vacuolar protein sorting-associated protein 9A-like)
- LOC119290909 (vacuolar protein sorting-associated protein 9A-like)
- LOC119312790 (vacuolar protein sorting-associated protein 9A-like)
- TRIDC3BG063760
- TRIDC6BG060810

Identifier: 22.3.4.5.2
Parent bin: Vesicle trafficking > post-Golgi trafficking > vesicle tethering > RAB5-RAB7-dependent pathway
